Organism: Modicisalibacter xianhensis. Proteins placed by automatic annotation (unreviewed entries).

Sub-pathway: L-cysteine from L-serine
Step 2 of 2: cysteine synthase (EC 2.5.1.47). Genes: SAMN04487959_109157 (A0A1I3CXZ4), SAMN04487959_111117 (A0A1I3DM89)
  O-acetyl-L-serine + hydrogen sulfide = L-cysteine + acetate [RHEA:14829]

Pathway: L-cysteine biosynthesis (amino-acid biosynthesis) in Modicisalibacter xianhensis.
